MapMan bin: Protein biosynthesis > mRNA quality control > NGD No-Go Decay
Species: Medicago truncatula
Database: MapMan bin assignment (PLAZA 5.0)
Identifier: 17.3.3
Parent bin: Protein biosynthesis > mRNA quality control
Child terms with annotated genes: Protein biosynthesis > mRNA quality control > NGD No-Go Decay > DOM34-HBS1 aberrant mRNA detection complex (3); Protein biosynthesis > mRNA quality control > NGD No-Go Decay > Ribosome-associated Quality Control (RQC) complex (2); Protein biosynthesis > mRNA quality control > NGD No-Go Decay > peptidyl-tRNA hydrolase (VMS1) (2)

Protein biosynthesis > mRNA quality control > NGD No-Go Decay > DOM34-HBS1 aberrant mRNA detection complex (3):
Medtr1g078400, Medtr7g102760, Medtr8g087950

Protein biosynthesis > mRNA quality control > NGD No-Go Decay > Ribosome-associated Quality Control (RQC) complex (2):
- Medtr5g074510
- Medtr8g023750

Protein biosynthesis > mRNA quality control > NGD No-Go Decay > peptidyl-tRNA hydrolase (VMS1) (2):
Medtr7g075170, Medtr7g075185
